N-acetylneuraminate degradation in Succiniclasticum ruminis DSM 9236

Class: Amino-sugar metabolism. Proteins placed by automatic annotation (unreviewed entries).

Sub-pathway: D-fructose 6-phosphate from N-acetylneuraminate
Step 5 of 5: glucosamine-6-phosphate deaminase (EC 3.5.99.6). Genes: nagB (SAMN05216245_1014, A0A1I1WZR9)
  alpha-D-glucosamine 6-phosphate + H2O = beta-D-fructose 6-phosphate + NH4(+) [RHEA:12172]
